Pathway: Biosynthesis of unsaturated fatty acids - Flavobacterium kingsejongi
KEGG pathway fki01040
Organism: Flavobacterium kingsejongi (Prokaryotes > Bacteria > Bacteroidota > Flavobacterium)
Derived from the reference map by orthology, which does not show that the pathway is active here.
Class: Metabolism > Lipid metabolism

[Reactions]
  Palmitoyl-CoA => Hexadecanoic acid. Palmitoyl-CoA + H2O <=> CoA + Hexadecanoic acid (R01274, EC 3.1.2.-). Catalysed by acyl-CoA thioesterase: FK004_13100.
  Octadecanoyl-[acyl-carrier protein] => Oleoyl-[acyl-carrier protein]. Octadecanoyl-[acyl-carrier protein] + 2 Reduced ferredoxin + Oxygen + 2 H+ <=> Oleoyl-[acyl-carrier protein] + 2 Oxidized ferredoxin + 2 H2O (R03370, EC 1.14.19.2). Catalysed by acyl-[acyl-carrier protein] desaturase: FK004_05035.
